Pathway: Benzoate degradation - Streptacidiphilus sp. P02-A3a
KEGG pathway strh00362
Organism: Streptacidiphilus sp. P02-A3a (Prokaryotes > Bacteria > Actinomycetota > Streptacidiphilus)
Derived from the reference map by orthology, which does not show that the pathway is active here.
Class: Metabolism > Xenobiotics biodegradation and metabolism

Reactions:
Cyclohexane-1-carboxylate => trans-4-Hydroxycyclohexanecarboxylate. Cyclohexane-1-carboxylate + 2 Reduced ferredoxin + Oxygen + 2 H+ <=> trans-4-Hydroxycyclohexanecarboxylate + 2 Oxidized ferredoxin + H2O (R13327, EC 1.14.15.40). Catalysed by 3-phenylpropionate/trans-cinnamate dioxygenase ferredoxin reductase component: GXP74_08365, GXP74_10180.
2-Hydroxymuconate <=> gamma-Oxalocrotonate (R03966, EC 5.3.2.6). Catalysed by 4-oxalocrotonate tautomerase: GXP74_00170, GXP74_31305.
3-Oxoadipate => 3-Oxoadipyl-CoA. Succinyl-CoA + 3-Oxoadipate <=> Succinate + 3-Oxoadipyl-CoA (R02990, EC 2.8.3.6). Catalysed by 3-oxoadipate CoA-transferase, alpha subunit: GXP74_18285; 3-oxoadipate CoA-transferase, beta subunit: GXP74_18280.
3-Oxoadipyl-CoA => Succinyl-CoA + Acetyl-CoA. Succinyl-CoA + Acetyl-CoA <=> CoA + 3-Oxoadipyl-CoA (R00829, EC 2.3.1.16). Catalysed by acetyl-CoA acyltransferase: GXP74_08810, GXP74_08920, GXP74_18295, GXP74_25580, GXP74_31435.
3,4-Dihydroxybenzoate => 3-Carboxy-cis,cis-muconate. 3,4-Dihydroxybenzoate + Oxygen <=> 3-Carboxy-cis,cis-muconate (R01631, EC 1.13.11.3). Catalysed by protocatechuate 3,4-dioxygenase, alpha subunit: pcaG (GXP74_14620); protocatechuate 3,4-dioxygenase, beta subunit: pcaH (GXP74_14615).
Parapyruvate => Pyruvate. Parapyruvate <=> 2 Pyruvate (R00008, EC 4.1.3.17). Catalysed by 4-hydroxy-4-methyl-2-oxoglutarate aldolase: GXP74_11430.
4-Hydroxybenzoate <=> 3,4-Dihydroxybenzoate. 4-Hydroxybenzoate + Oxygen + NADPH + H+ <=> 3,4-Dihydroxybenzoate + NADP+ + H2O (R01298, EC 1.14.13.2). Catalysed by p-hydroxybenzoate 3-monooxygenase: GXP74_14635.
3-Oxopimeloyl-CoA => Glutaryl-CoA. 3-Oxopimeloyl-CoA + CoA <=> Glutaryl-CoA + Acetyl-CoA (R05586, EC 2.3.1.16). Catalysed by acetyl-CoA acyltransferase: GXP74_08810, GXP74_08920, GXP74_18295, GXP74_25580, GXP74_31435.
Glutaryl-CoA => Crotonoyl-CoA. Glutaryl-CoA + Electron-transferring flavoprotein <=> Crotonoyl-CoA + Reduced electron-transferring flavoprotein + CO2 (R02488, EC 1.3.8.6). Catalysed by glutaryl-CoA dehydrogenase: GXP74_30490.
Crotonoyl-CoA => (S)-3-Hydroxybutanoyl-CoA. (S)-3-Hydroxybutanoyl-CoA <=> Crotonoyl-CoA + H2O (R03026, EC 4.2.1.17). Catalysed by enoyl-CoA hydratase: GXP74_33710.
(S)-3-Hydroxybutanoyl-CoA => Acetoacetyl-CoA. (S)-3-Hydroxybutanoyl-CoA + NADP+ <=> Acetoacetyl-CoA + NADPH + H+ (R01976, EC 1.1.1.157). Catalysed by 3-hydroxybutyryl-CoA dehydrogenase: GXP74_03325, GXP74_13830, GXP74_30625.
Acetoacetyl-CoA => Acetyl-CoA. 2 Acetyl-CoA <=> CoA + Acetoacetyl-CoA (R00238, EC 2.3.1.16, 2.3.1.9). Catalysed by acetyl-CoA C-acetyltransferase: GXP74_08810, GXP74_18295, GXP74_04665, GXP74_24135, GXP74_33920; acetyl-CoA acyltransferase: GXP74_08810, GXP74_08920, GXP74_18295, GXP74_25580, GXP74_31435.
2,3-Dihydroxybenzoate => Catechol. 2,3-Dihydroxybenzoate <=> Catechol + CO2 (R00821, EC 4.1.1.46). Catalysed by 2,3-dihydroxybenzoate decarboxylase: GXP74_28780.
4-Carboxy-4-hydroxy-2-oxoadipate <=> Oxaloacetate + Pyruvate (R00350, EC 4.1.3.17). Catalysed by 4-hydroxy-4-methyl-2-oxoglutarate aldolase: GXP74_11430.
